Glycolysis / Gluconeogenesis in unclassified Muribaculaceae (metagenomic species pangenome msp_1178)
Subsystem of Gut microbiome atlas model msp_1178, a genome-scale metabolic model of unclassified Muribaculaceae (metagenomic species pangenome msp_1178). It holds 13 reactions.
The model file names no subsystems; reactions are grouped by the subsystem or pathway that their identifiers have in BiGG, VMH, KEGG or MetaCyc, so a group may be only a fragment of its pathway.

reaction | equation | compartment | EC | gene rule | PMID
pyruvate:thiamin diphosphate acetaldehydetransferase | Pyruvate + TPP + H+ -> CO2 + 2-Hydroxyethyl-ThPP | cytosol | 1.2.4.1, 2.2.1.6, 4.1.1.1 | - | -
ATP:oxaloacetate carboxy-lyase (transphosphorylating) | ATP + Oxaloacetate + H+ -> ADP + CO2 + Phosphoenolpyruvate | cytosol | 4.1.1.49 | - | -
2-Phospho-D-glycerate hydro-lyase | 2-Phospho-D-glycerate <-> H2O + Phosphoenolpyruvate | cytosol | 4.2.1.11 | - | -
alpha-D-Glucose 1-phosphate 1,6-phosphomutase | Glucose-1-phosphate <-> D-glucose-6-phosphate | cytosol | 5.4.2.2, 5.4.2.5 | - | -
alpha-D-Glucose 6-phosphate ketol-isomerase | D-glucose-6-phosphate <-> beta-D-Glucose 6-phosphate | cytosol | 5.1.3.15, 5.3.1.9 | - | -
beta-D-Glucose 6-phosphate ketol-isomerase | beta-D-Glucose 6-phosphate <-> D-fructose-6-phosphate | cytosol | 5.3.1.9 | - | -
D-Glyceraldehyde-3-phosphate ketol-isomerase | Glyceraldehyde3-phosphate <-> Glycerone-phosphate | cytosol | 5.3.1.1 | - | -
D-Glyceraldehyde-3-phosphate:NAD+ oxidoreductase(phosphorylating) | NAD + Phosphate + Glyceraldehyde3-phosphate <-> NADH + 1,3-Bisphospho-D-glycerate | cytosol | 1.2.1.12, 1.2.1.13, 1.2.1.59 | - | -
ATP:3-phospho-D-glycerate 1-phosphotransferase | ADP + 1,3-Bisphospho-D-glycerate -> ATP + H+ + 3-Phosphoglycerate | cytosol | 2.7.2.3 | - | -
2-Phospho-D-glycerate 2,3-phosphomutase | 2-Phospho-D-glycerate <-> 3-Phosphoglycerate | cytosol | 5.4.2.1, 5.4.2.4 | - | -
alpha-D-Glucose 1-epimerase | D-Glucose <-> beta-D-Glucose | cytosol | 5.1.3.3 | - | -
ATP:D-glucose 6-phosphotransferase | ATP + beta-D-Glucose -> ADP + beta-D-Glucose 6-phosphate | cytosol | 2.7.1.1, 2.7.1.2 | - | -
pyruvate:ferredoxin 2-oxidoreductase (CoA-acetylating) | CoA + Pyruvate + 2 Oxidizedferredoxin -> CO2 + Acetyl-CoA + 2 H+ + 2 Reducedferredoxin | cytosol | 1.2.7.1 | - | -